L-lysine biosynthesis VI

Organism: Oryza glaberrima
Source: OglaberrimaCyc enzyme list, placed on PMN pathways by enzyme name (computationally predicted pathway/genome database)

Identifier: PWY-5097
Pathway class: L-lysine Biosynthesis
Part of: superpathway of L-lysine, L-threonine and L-methionine biosynthesis II
Evidence in the reference record: computational

Summary (from the reference record of this pathway):
Lysine biosynthesis in plants was thought to be identical to the prokaryotic DAP (diaminopimelate) pathway that uses N-succinylated intermediates [PMID 15652176] (See L-lysine biosynthesis I in MetaCyc). However the Arabidopsis genome does not contain a tetrahydrodipicolinate succinylase homolog catalyzing reaction EC 2.3.1.117. Further more, the Arabidopsis homologs of N-succinyldiaminopimelate-aminotransferase and N-succinyl-L-diaminopimelate desuccinylase, catalyzing the consequent steps 2.6.1.17 and 3.5.1.18, respectively, are not likely to function in lysine biosynthesis[PMID 15652176]. It suggested that plants may synthesize lysine via an enzyme that by pass the three reactions by directly converting tetrahydrodipicolinate to L,L-diaminopimelate. An recent article by Hudson and colleagues [PMID 16361515] indeed demonstrated that Arabidopsis has an functional L,L-diaminopimelate aminotransferase that fulfills the catalytic activity. In addition, this enzymatic activity was detected in several other plant species including soybean, spinach, and moss (P. patens) [PMID 16361515]. The Arabidopsis enzyme catalyzes a reversible reaction. Although the forward reaction towards lysine biosynthesis is unfavorable, the enzyme was shown to be involved in lysine biosynthesis under physiological conditions by functional complementation of the E.coli lysine biosynthesis double mutant of dapD and dapE. The first committed enzyme of lysine biosynthesis, dihydrodipicolinate synthase, is feedback regulated by lysine[PMID 8000011]. Its catalyzed reaction is the rate-limiting step for lysine biosynthesis. L,L-diaminopimelate aminotransferase may impose another regulation point of lysine biosynthesis. Using maize cultured embryo cells, it was shown that the overall rate of lysine synthesis is in the same range of the forward reaction catalyzed by L,L-diaminopimelate aminotransferase [PMID 16361515]. Lysine biosynthesis occurs within chloroplasts. No evidence exists for extra plastidic location of the pathway [PMID 15652176]. General Background Several pathways have been recognized in bacteria, most algae, fungi and higher plants for the biosynthesis of lysine. They are divided into two groups - the diaminopimelate (DAP) pathways, and the L-2-aminoadipate (AAA) pathways. In the pathways that belong to the DAP group, lysine is produced from aspartate (along with methionine, threonine and isoleucine). All of these pathways share the upper segments, which include the four steps required for conversion of L-aspartate to (S)-2,3,4,5-tetrahydrodipicolinate. They also share the last step, which is the conversion of the intermediate meso-diaminopimelate (D,L-DAP, or meso-DAP) to lysine. However, these pathways differ in the routes leading from (S)-2,3,4,5-tetrahydrodipicolinate to meso-diaminopimelate. The four variations include: (I) the succinylase variant (see L-lysine biosynthesis I), which involves succinylated intermediates. In this route (S)-2,3,4,5-tetrahydrodipicolinate is coverted to meso-diaminopimelate in four enzymatic steps. (II) the acetylase variant (see L-lysine biosynthesis II), which involves acetylated intermediates. This route also involves four enzymatic steps for the conversion of (S)-2,3,4,5-tetrahydrodipicolinate to meso-diaminopimelate. (III) the dehydrogenase variant (see L-lysine biosynthesis III), in which (S)-2,3,4,5-tetrahydrodipicolinate is converted to meso-diaminopimelate in a single enzymatic step. (IV) the diaminopimelate-aminotransferase variant (see L-lysine biosynthesis VI), in which (S)-2,3,4,5-tetrahydrodipicolinate is converted to meso-diaminopimelate in two steps. (VI) the L,L-diaminopimelate aminotransferase variant (this pathway), in which (S)-2,3,4,5-tetrahydrodipicolinate is converted to L,L-diaminopimelate in a single step. In addition to lysine, the pathways in this group also produce meso-DAP, which is an important metabolite on its own (for example, as a constituent of bacterial cell wall peptidoglycan). The two other pathways belong to the L-2-aminoadipate group. They are found in organisms that have no requirement for meso-DAP, as it is not a component of their cell walls. These pathways also share the first segments, leading to the synthesis of the intermediate α-aminoadipate. However, in yeast and fungi, as well as Euglena, the pathway continues with the key enzyme α-aminoadipate reductase, leading to the intermediate saccharopine (see L-lysine biosynthesis IV), while in prokaryotes the pathway continues in a path similar to bacterial arginine biosynthesis (see L-lysine biosynthesis V). Most of the bacteria which have been investigated in detail appear to utilize only one of these pathways [PMID 1906065]. A few exceptions include Paenibacillus macerans, in which variants (II) and (III) seem to coexist, and Corynebacterium glutamicum, in which variant (I) and (III) coexist [PMID 1906065]. Lysine is one of the 10 essential amino acids that mammals are unable to synthesize, and must therefore acquire in their diets.

Reaction steps:
1. L-aspartate + ATP => L-aspartyl-4-phosphate + ADP (EC 2.7.2.4; ASPARTATEKIN-RXN)
   enzyme: aspartate kinase, encoded by ORGLA03G0379100, ORGLA09G0064200, ORGLA09G0032700, ORGLA08G0101800, ORGLA07G0093500, ORGLA01G0363400
2. L-aspartyl-4-phosphate + NADPH + H+ <=> L-aspartate 4-semialdehyde + phosphate + NADP+ (EC 1.2.1.11; ASPARTATE-SEMIALDEHYDE-DEHYDROGENASE-RXN)
   enzyme: aspartate-semialdehyde dehydrogenase, encoded by ORGLA03G0320100
3. pyruvate + L-aspartate 4-semialdehyde => (2S,4S)-4-hydroxy-2,3,4,5-tetrahydrodipicolinate + H2O + H+ (EC 4.3.3.7; DIHYDRODIPICSYN-RXN)
   enzyme: 4-hydroxy-tetrahydrodipicolinate synthase, encoded by ORGLA04G0194600, ORGLA04G0040400
4. (2S,4S)-4-hydroxy-2,3,4,5-tetrahydrodipicolinate + NAD(P)H + H+ => (S)-2,3,4,5-tetrahydrodipicolinate + NAD(P)+ + H2O (EC 1.17.1.8; RXN-14014)
   enzyme: 4-hydroxy-tetrahydrodipicolinate reductase, encoded by ORGLA03G0099300, ORGLA03G0011100, ORGLA03G0012300, ORGLA02G0129900, ORGLA10G0166200
5. (S)-2,3,4,5-tetrahydrodipicolinate + L-glutamate + H2O + H+ <=> L,L-diaminopimelate + 2-oxoglutarate (EC 2.6.1.83; RXN-7737)
   enzyme: L,L-diaminopimelate aminotransferase, encoded by ORGLA03G0136300, ORGLA03G0067000
6. L,L-diaminopimelate => meso-diaminopimelate (EC 5.1.1.7; DIAMINOPIMEPIM-RXN)
   enzyme: diaminopimelate epimerase, encoded by ORGLA12G0141500, ORGLA12G0206200
7. meso-diaminopimelate + H+ => L-lysine + CO2 (EC 4.1.1.20; DIAMINOPIMDECARB-RXN)
   enzyme: diaminopimelate decarboxylase, encoded by ORGLA02G0131600

Genes (19): ORGLA03G0379100, ORGLA09G0064200, ORGLA09G0032700, ORGLA08G0101800, ORGLA07G0093500, ORGLA01G0363400, ORGLA03G0320100, ORGLA04G0194600, ORGLA04G0040400, ORGLA03G0099300, ORGLA03G0011100, ORGLA03G0012300, ORGLA02G0129900, ORGLA10G0166200, ORGLA03G0136300, ORGLA03G0067000, ORGLA12G0141500, ORGLA12G0206200, ORGLA02G0131600
